Protein ubiquitination in Sclerotinia sclerotiorum 1980 UF-70

Class: Protein modification. Proteins placed by automatic annotation (unreviewed entries).

Other members. Genes: SS1G_00027 (A7E405), SS1G_00543 (A7E5G8), SS1G_03564 (A7EE24), SS1G_03708 (A7EEG8), SS1G_03940 (A7EF49), SS1G_04576 (A7EGY4), SS1G_06196 (A7ELJ9), SS1G_06897 (A7ENJ8), SS1G_06901 (A7ENK2), SS1G_06903 (A7ENK4), SS1G_07426 (A7EQ26), SS1G_07566 (A7EQG4), SS1G_08259 (A7ESF4), SS1G_08297 (A7ESJ2), SS1G_10713 (A7EZE6), SS1G_12620 (A7F4U5), SS1G_13291 (A7F6R2), SS1G_13292 (A7F6R3)
